Ubiquinone biosynthesis in Lonsdalea britannica 477

Genome GCF_003515985.1 (Gammaproteobacteria); 7 of 9 orthologous groups present.

- UbiC, Chorismate lyase (COG3161; EC 4.1.3.40): CKQ53_RS07695 (WP_094118239.1, 173 aa)
  chorismate = 4-hydroxybenzoate + pyruvate
- UbiA, 4-hydroxybenzoate polyprenyltransferase (COG0382; EC 2.5.1.39): CKQ53_RS07700 (WP_094118240.1, 287 aa)
  an all-trans-polyprenyl diphosphate + 4-hydroxybenzoate = a 4-hydroxy-3-(all-trans-polyprenyl)benzoate + diphosphate
- UbiD, 3-polyprenyl-4-hydroxybenzoate decarboxylase catalytic subunit (COG0043; EC 4.1.1.98): CKQ53_RS06135 (WP_094117859.1, 498 aa), CKQ53_RS11185 (WP_118894993.1, 498 aa)
  a 4-hydroxy-3-(all-trans-polyprenyl)benzoate + H(+) = a 2-(all-trans-polyprenyl)phenol + CO2
- UbiX, 3-polyprenyl-4-hydroxybenzoate decarboxylase partner subunit (COG0163; EC 2.5.1.129): CKQ53_RS11180 (WP_094117722.1, 194 aa), CKQ53_RS16955 (WP_085652068.1, 190 aa)
  dimethylallyl phosphate + FMNH2 = prenylated FMNH2 + phosphate
- UbiH, 2-polyprenyl-6-methoxyphenol hydroxylase (COG0654; EC 1.14.13.240): CKQ53_RS07345 (WP_118894827.1, 403 aa), CKQ53_RS07350 (WP_118894829.1, 392 aa), CKQ53_RS10445 (WP_094117658.1, 388 aa)
  a 2-(all-trans-polyprenyl)phenol + NADPH + O2 + H(+) = a 3-(all-trans-polyprenyl)benzene-1,2-diol + NADP(+) + H2O
- AarF, Probable protein kinase of UbiI (COG0661): CKQ53_RS06100 (WP_085650789.1, 545 aa)
- UbiG, 2-polyprenyl-6-hydroxyphenol methylase (COG2227; EC 2.1.1.222): CKQ53_RS08380 (WP_162896334.1, 774 aa), CKQ53_RS10055 (WP_085653510.1, 241 aa)
  a 3-(all-trans-polyprenyl)benzene-1,2-diol + S-adenosyl-L-methionine = a 2-methoxy-6-(all-trans-polyprenyl)phenol + S-adenosyl-L-homocysteine + H(+)
Not found in this genome: COQ7 (COG2941), COQ4 (COG5031)
